EMBL GEMs Niabella aurantiaca DSM 17617: Glycine, serine, alanine, and threonine metabolism
Organism: Niabella aurantiaca DSM 17617
4 reactions and 3 genes.
The model file names no subsystems; reactions are grouped by the subsystem or pathway that their identifiers have in BiGG, VMH, KEGG or MetaCyc, so a group may be only a fragment of its pathway.

- L-2-Amino-3-oxobutanoate + CoA -> Acetyl-CoA + Glycine in the cytosol. Glycine C acetyltransferase  irreversible (EC 2.3.1.37), encoded by WP_026309988.1.
- L-Homoserine + NAD+ <-> L-Aspartate 4-semialdehyde + H+ + NADH in the cytosol. HSDx (EC 1.1.1.3), encoded by WP_018630103.1.
- L-Allo-threonine -> Acetaldehyde + Glycine in the cytosol. L-allo-Threonine Aldolase (EC 4.1.2.5), encoded by WP_018631280.1.
- L-Threonine -> Acetaldehyde + Glycine in the cytosol. Threonine aldolase (EC 4.1.2.5), encoded by WP_018631280.1.